FAD biosynthesis in Pseudomonas indica

Class: Cofactor biosynthesis. Proteins placed by automatic annotation (unreviewed entries).

Sub-pathway: FAD from FMN
Step 1 of 1: FAD synthase (EC 2.7.7.2); riboflavin kinase (EC 2.7.1.26). Genes: SAMN05216186_106232 (A0A1G9BF14)
  FMN + ATP + H(+) = FAD + diphosphate [RHEA:17237]
  riboflavin + ATP = FMN + ADP + H(+) [RHEA:14357]
